A KEGG organism pathway
Organism: Nitratidesulfovibrio liaohensis (Prokaryotes > Bacteria > Thermodesulfobacteriota > Nitratidesulfovibrio)
Projected from a reference pathway through KEGG orthologs, so not all of it need apply to this organism.
Only part of this genome's gene assignments is listed here.

Reactions:
- L-Tyrosine <=> 3-(4-Hydroxyphenyl)pyruvate. L-Tyrosine + 2-Oxoglutarate <=> 3-(4-Hydroxyphenyl)pyruvate + L-Glutamate (R00734, EC 2.6.1.1, 2.6.1.9). Catalysed by aspartate aminotransferase: KPS_002518; histidinol-phosphate aminotransferase: hisC (KPS_001101), hisC (KPS_001551); aspartate aminotransferase: KPS_003334.
- Prephenate => 3-(4-Hydroxyphenyl)pyruvate. Prephenate + NAD+ <=> 3-(4-Hydroxyphenyl)pyruvate + CO2 + NADH + H+ (R01728, EC 1.3.1.12). Catalysed by prephenate dehydrogenase: KPS_001993.

Name of this pathway: Novobiocin biosynthesis - Nitratidesulfovibrio liaohensis
KEGG pathway clih00401
Class: Metabolism > Biosynthesis of other secondary metabolites
